putrescine biosynthesis III

Organism: Arabidopsis lyrata
Source: AlyrataCyc enzyme list, placed on PMN pathways by enzyme name (computationally predicted pathway/genome database)

Reaction steps:
1. H2O + L-arginine => urea + L-ornithine (EC 3.5.3.1; ARGINASE-RXN)
   enzyme: arginase, encoded by AL6G41660, AL6G42730, AL6G42680
2. L-ornithine + H+ => putrescine + CO2 (EC 4.1.1.17; ORNDECARBOX-RXN)
   no enzyme is linked to this step in the database

Genes (3): AL6G41660, AL6G42730, AL6G42680

Identifier: PWY-46
Synonyms: ODC pathway
Pathway class: Putrescine Biosynthesis
Part of: superpathway of polyamine biosynthesis II
Linked pathways: putrescine -> spermidine biosynthesis I
Evidence in the reference record: experimental

Summary (from the reference record of this pathway):
General Backround The polyamines (the most common of which are putrescine, spermidine, and spermine) are a group of positively charged organic polycations that are involved in many biological processes, including binding to nucleic acids, stabilizing membranes, and stimulating several enzymes [PMID 3157043, 4873311, 1409623, 2185470]. While it is clear that polyamines are essential for normal cell growth, we still do not fully understand their specific molecular functions in vivo [PMID 3157043]. putrescine and spermidine are found in all life forms, and spermine is found mostly in eukaryotes. putrescine can be formed either directly from L-ornithine by ornithine decarboxylase (ODC) (see putrescine biosynthesis III) or indirectly from L-arginine by arginine decarboxylase (ADC) (see putrescine biosynthesis I and putrescine biosynthesis II). While the ODC pathway was considered the only mammalian pathway for polyamine biosynthesis, recently the presence of the ADC pathway in mammals has been demonstrated [PMID 11804860, 14738999]. In higher plants the presence of both pathways has been known for some time [PMID 11537482]. In bacteria, both pathways are common, and are often found side by side in the same organism [PMID 3157043]. About This Pathway In the ODC pathway putrescine is generated in a single reaction from L-ornithine by the enzyme ornithine decarboxylase. L-ornithine can be decarboxylated into putrescine for two purposes - either anabolically, for the generation of putrescine as a polyamine on its own, or as a precursor of spermidine, or catabolically, as a carbon and nitrogen source. Catabolic L-ornithine degradation is illustrated in the pathway superpathway of ornithine degradation. Enteric bacteria possess two forms of ornithine decarboxylase, a biosynthetic (or constitutive) form (for example, ornithine decarboxylase, biosynthetic), apparently present in all strains of Escherichia coli, and a biodegradative (or inducible) form (for example, ornithine decarboxylase, degradative), which is present in only some strains of Escherichia coli [PMID 3157043, 1939141]. Other organisms, such as Pseudomonas aeruginosa appear to have only a single ornithine decarboxylase, which is regulated in a complex manner to ensure proper expression for both polyamine biosynthesis and catabolism. Biosynthetic ornithine decarboxylase is inhibited by both putrescine and spermidine, and is activated by GTP and other nucleotides [PMID 4370496]. A synthetic compound, difluoromethylornithine, is a very potent mechanism-based (suicide) irreversible inhibitor of most ornithine decarboxylases, which has attracted much attention [PMID 6421528]. Interestingly, the Escherichia coli K-12 enzyme is completely immune to this inhibitor [PMID 6800359]. The formation of putrescine by the catalytic action of ornithine decarboxylase in Saccharomyces cerevisiae has been determined utilizing null mutants of the encoding gene (Δspe1) which are unable to grow but can be rescued by addition of polyamines to the growth medium [PMID 7929015, 7492339]. The regulation of the ornithine decarboxylase activity in yeast has been proposed to occur via an antizyme-like mechanism which controls the degradation of the enzyme [PMID 11535806].
